# Cobalamin transport and metabolism - Bradyrhizobium barranii subsp. barranii
KEGG pathway bban04980
Organism: Bradyrhizobium barranii subsp. barranii (Prokaryotes > Bacteria > Alphaproteobacteria > Bradyrhizobium)
Genes are placed on KEGG's reference pathway by orthology. The organism may not use every step.
Class: Organismal Systems > Digestive system

## Interactions and regulation (reference wiring, genes placed by orthology)
- J4G43_006880 [MMAB] activates Cob(II)alamin by binding.
- Cobamide coenzyme activates scpA/J4G43_017380 [MUT].
- Cobamide coenzyme binds meaB.
- meaB binds scpA/J4G43_017380 [MUT].

## Genes
- J4G43_006880: cob(I)yrinic acid a,c-diamide adenosyltransferase [K00798; EC 2.5.1.17]
- meaB (J4G43_017340): methylmalonyl Co-A mutase-associated GTPase MeaB [K07588; EC 3.6.5.-]
- scpA (J4G43_017370): methylmalonyl-CoA mutase [K01847; EC 5.4.99.2]
- J4G43_017380: methylmalonyl-CoA mutase subunit beta [K01847; EC 5.4.99.2]
- metH (J4G43_046725): methionine synthase [K00548; EC 2.1.1.13]
